Threonine degradation

Organism: Cannabis sativa
Source: Plant Reactome R-CSC-1119271; GO: L-threonine catabolic process (GO:0006567)

Inferred computationally, by protein orthology, from the curated rice pathway; names of forms and residue numbers follow that pathway's proteins.

Parent pathway: Amino acid catabolism

Steps (the source gives no order):

(1) Methylglyoxal formation from amino acetone
Inputs: aminoacetone [cytosol] + H2O + O2 [cytosol]
Outputs: NH3 [cytosol] + H2O2 [cytosol] + MGXL [cytosol]
Catalysed by: evm.TU.02.2547 [cytosol], primary methylamine oxidase activity (EC 1.4.3.21)
Where:
  MGXL = methylglyoxal

(2) Threonine to glycine formation
Inputs: L-Thr
Outputs: Gly + CH3CHO
Compartment: cytosol
Catalysed by: evm.TU.06.672, L-allo-threonine aldolase activity (EC 4.1.2.49)
Where:
  L-Thr = L-threonine zwitterion
  Gly = glycine zwitterion
  CH3CHO = acetaldehyde

Participating genes (2): evm.TU.02.2547, evm.TU.06.672